Organism: Mycolicibacterium aromaticivorans JS19b1 = JCM 16368. Proteins placed by automatic annotation (unreviewed entries).

Sub-pathway: glycine from L-serine
Step 1 of 1: glycine hydroxymethyltransferase (EC 2.1.2.1). Genes: glyA (Y900_018810, A0A064CQ32)
  (6R)-5,10-methylene-5,6,7,8-tetrahydrofolate + glycine + H2O = (6S)-5,6,7,8-tetrahydrofolate + L-serine [RHEA:15481]

Pathway: glycine biosynthesis (amino-acid biosynthesis) in Mycolicibacterium aromaticivorans JS19b1 = JCM 16368.
